Glutathione metabolism in Colocasia esculenta

Class: Sulfur metabolism. Proteins placed by automatic annotation (unreviewed entries).

Member: gamma-glutamyltransferase (EC 2.3.2.2); glutathione gamma-glutamate hydrolase (EC 3.4.19.13). Genes: Taro_053838 (A0A843XNY6)
  an N-terminal (5-L-glutamyl)-[peptide] + an alpha-amino acid = 5-L-glutamyl amino acid + an N-terminal L-alpha-aminoacyl-[peptide] [RHEA:23904]
  glutathione + H2O = L-cysteinylglycine + L-glutamate [RHEA:28807]
  an S-substituted glutathione + H2O = an S-substituted L-cysteinylglycine + L-glutamate [RHEA:59468]
Member: glutathione gamma-glutamate hydrolase (EC 3.4.19.13); gamma-glutamyltransferase (EC 2.3.2.2). Genes: Taro_007113 (A0A843TT60)
  glutathione + H2O = L-cysteinylglycine + L-glutamate [RHEA:28807]
  an N-terminal (5-L-glutamyl)-[peptide] + an alpha-amino acid = 5-L-glutamyl amino acid + an N-terminal L-alpha-aminoacyl-[peptide] [RHEA:23904]
  an S-substituted glutathione + H2O = an S-substituted L-cysteinylglycine + L-glutamate [RHEA:59468]
